MapMan bin: External stimuli response > symbiont > solute transport > phosphate transporter (PT4)
Species: Oryza alta
Database: MapMan bin assignment (PLAZA 5.0)
Identifier: 26.10.4.2
Parent bin: External stimuli response > symbiont > solute transport

Genes assigned to this bin (2):
- GWHGAZTO004207
- GWHGAZTO056531
